# LAMA5
Organism: Canis lupus familiaris

Receptors in cell-cell communication lists:
1. BCAM: listed by ConnectomeDB2025; inferred from the human pair; PMID 11133776, 12244066
2. CD44 (CD44 antigen (Fragment)): listed by ConnectomeDB2025; inferred from the human pair; PMID 15256450
3. DAG1 (Dystroglycan 1): listed by ConnectomeDB2025; inferred from the human pair; PMID 14701821, 16709410
4. ITGA3: listed by ConnectomeDB2025; inferred from the human pair; PMID 16413178, 9624186
5. ITGA6: listed by ConnectomeDB2025; inferred from the human pair; PMID 10194432, 16413178
6. ITGA7: listed by ConnectomeDB2025; inferred from the human pair; PMID 16413178
7. ITGB1: listed by ConnectomeDB2025; inferred from the human pair; PMID 10194432, 16413178, 9624186
8. ITGB4: listed by ConnectomeDB2025; inferred from the human pair; PMID 16413178